Lysine biosynthesis in Brooklawnia sp. SH051

Genome GCF_030297015.1 (Actinomycetota); 11 of 12 orthologous groups present.

- MetL1, Aspartate kinase (COG0527; EC 2.7.2.4): QUE25_RS04645 (WP_286267986.1, 429 aa)
- Asd, Aspartate-semialdehyde dehydrogenase (COG0136; EC 1.2.1.11): QUE25_RS04180 (WP_286268488.1, 348 aa)
- DapA, 4-hydroxy-tetrahydrodipicolinate synthase (COG0329; EC 4.3.3.7): QUE25_RS03185 (WP_286267502.1, 293 aa), QUE25_RS13655 (WP_286265919.1, 305 aa)
- DapB, 4-hydroxy-tetrahydrodipicolinate reductase (COG0289; EC 1.17.1.8): QUE25_RS02100 (WP_286267114.1, 246 aa)
- DapD, Tetrahydrodipicolinate N-succinyltransferase (COG2171; EC 2.3.1.117): QUE25_RS03220 (WP_286267516.1, 323 aa)
- AbgB, N-acetyldiaminopimelate deacetylase (COG1473; EC 3.5.1.47): QUE25_RS00870 (WP_286266672.1, 405 aa), QUE25_RS12645 (WP_286265552.1, 396 aa)
- DapF, Diaminopimelate epimerase (COG0253; EC 5.1.1.7): QUE25_RS13240 (WP_286265776.1, 275 aa)
- LysA, Diaminopimelate decarboxylase (COG0019; EC 4.1.1.20): QUE25_RS13965 (WP_286266048.1, 467 aa)
- ARO8, 2-aminoadipate aminotransferase (COG1167; EC 2.6.1.39): QUE25_RS04140 (WP_286267847.1, 458 aa), QUE25_RS09070 (WP_286264219.1, 449 aa)
- LysX, LysW-2-aminoadipate ligase (COG0189; EC 6.3.2.43): QUE25_RS01835 (WP_286267012.1, 333 aa)
- Lys2b, 2-aminoadipate reductase (COG3320; EC 1.2.1.31): QUE25_RS01775 (WP_286266993.1, 1188 aa), QUE25_RS01785 (WP_286266996.1, 251 aa)
Not found in this genome: Saccharopine reductase (COG1748)
